# Two-component system - Corynebacterium maris
KEGG pathway cmd02020
Organism: Corynebacterium maris (Prokaryotes > Bacteria > Actinomycetota > Corynebacterium)
Derived from the reference map by orthology, which does not show that the pathway is active here.
Class: Environmental Information Processing > Signal transduction

Two-component signal transduction systems enable bacteria to sense, respond, and adapt to changes in their environment or in their intracellular state. Each two-component system consists of a sensor protein-histidine kinase (HK) and a response regulator (RR). In the prototypical two-component pathway, the sensor HK phosphorylates its own conserved His residue in response to a signal(s) in the environment. Subsequently, the phosphoryl group of HK is transferred onto a specific Asp residue on the RR. The activated RR can then effect changes in cellular physiology, often by regulating gene expression. Two-component pathways thus often enable cells to sense and respond to stimuli by inducing changes in transcription.

## Interactions and regulation (reference wiring, genes placed by orthology)
- Orthophosphate is linked to B841_02060 [senX3] (relation type not given).
- B841_04055 [mprB] activates B841_04050 [mprA] by phosphorylation.
- B841_04050 [mprA] induces expression of B841_04060 [pepD].
- B841_03480 [mtrB] activates B841_03475 [mtrA] by phosphorylation.
- B841_03475 [mtrA] induces expression of dnaA.

## Genes
- B841_11200: alkaline phosphatase [K01077; EC 3.1.3.1]
- B841_06660: alkaline phosphatase [K01113; EC 3.1.3.1]
- B841_09390: hypothetical protein [K01113; EC 3.1.3.1]
- B841_02060: sensor kinase [K07768; EC 2.7.13.3]
- B841_10880: phosphate-binding protein [K02040]
- B841_07045: cytochrome aa3 controlling protein [K02259; EC 1.17.99.9]
- B841_04055: two-component system sensor kinase [K07653; EC 2.7.13.3]
- B841_04050: two-component system response regulator MprA [K07669]
- B841_04060: trypsin-like serine protease [K08372; EC 3.4.21.-]
- B841_03480: two-component system sensor kinase protein [K07654; EC 2.7.13.3]
- B841_03475: sensor kinase [K07670]
- dnaA (B841_00005): chromosomal replication initiation protein [K02313]
- B841_00420: citrate lyase subunit beta-like protein [K01644; EC 4.1.3.34]
- B841_00700: CitE protein [K01644; EC 4.1.3.34]
- B841_01390: malic enzyme [K00027; EC 1.1.1.38]
- narZ (B841_05665): nitrate reductase Z subunit alpha [K00370; EC 1.7.5.1, 1.7.99.-]
- narY (B841_05660): nitrate reductase Z subunit beta [K00371; EC 1.7.5.1, 1.7.99.-]
- B841_05650: Nitrate reductase gamma subunit [K00374; EC 1.7.5.1, 1.7.99.-]
- B841_05655: hypothetical protein [K00373]
- B841_01575: hypothetical protein [K02283; EC 7.4.2.8]
- B841_01580: hypothetical protein [K12510]
- B841_01585: hypothetical protein [K12511]
- B841_08335: nitrogen regulatory protein PII [K04751]
- B841_09010: glutamine synthetase [K01915; EC 6.3.1.2]
- B841_09095: Glutamine synthetase [K01915; EC 6.3.1.2]
- B841_10295: glutamine synthetase [K01915; EC 6.3.1.2]
- B841_00385: acetyl-CoA acetyltransferase [K00626; EC 2.3.1.9]
- B841_00720: acetyl-CoA acetyltransferase [K00626; EC 2.3.1.9]
- B841_01960: acetyl-CoA acetyltransferase [K00626; EC 2.3.1.9]
- B841_10155: acetyl-CoA acetyltransferase [K00626; EC 2.3.1.9]
- B841_08055: C4-dicarboxylate binding protein [K11688]
- B841_09410: hypothetical protein [K11688]
- B841_08050: hypothetical protein [K11689]
- B841_09405: TRAP-T family transporter, DctQ (4 TMs) subunit [K11689]
- B841_08045: hypothetical protein [K11690]
- B841_09400: TRAP dicarboxylate family transporter DctM subunit [K11690]
- B841_01525: transcriptional regulator, Crp family protein [K10914]
- B841_01120: glutaminase [K01425; EC 3.5.1.2]
- B841_10540: glutaminase [K01425; EC 3.5.1.2]
- B841_10825: cytochrome d ubiquinol oxidase subunit 1 [K00425; EC 7.1.1.7]
- B841_10830: cytochrome d ubiquinol oxidase subunit 2 [K00426; EC 7.1.1.7]
- B841_09145: hypothetical protein [K25307; EC 3.1.3.48]
- B841_09355: protein tyrosine phosphatase [K25307; EC 3.1.3.48]
- B841_09615: UDP-N-acetylglucosamine 2-epimerase [K01791; EC 5.1.3.14]
- B841_09540: UDP-N-acetyl-D-mannosaminuronic acid dehydrogenase [K02472; EC 1.1.1.336]
